Flavin biosynthesis

Organism: Digitaria exilis
Source: Plant Reactome R-DEX-1119379; GO: FAD biosynthetic process (GO:0006747)

Inferred computationally, by protein orthology, from the curated rice pathway; names of forms and residue numbers follow that pathway's proteins.

Parent pathway: Cofactor biosyntheses

Steps in order:

1. GTP cyclohydrolase II
3 H2O + GTP → 2,5-diamino-6-(ribosylamino)-4-(3H)-pyrimidinone 5'-phosphate + PPi + HCOOH
Location: cytosol
Catalyst: GTP cyclohydrolase II, GTP cyclohydrolase II activity (EC 3.5.4.25)
Where:
  2,5-diamino-6-(ribosylamino)-4-(3H)-pyrimidinone 5'-phosphate = 2,5-diamino-4-hydroxy-6-(5-phosphoribosylamino)pyrimidine
  HCOOH = formate
  GTP cyclohydrolase II = any of Homologues of riboflavin biosynthesis protein ribAB (LOC_OS02G36340.1), Homologues of riboflavin biosynthesis protein ribAB (LOC_OS05G38570.1)
  Homologues of riboflavin biosynthesis protein ribAB (LOC_OS02G36340.1) = any of Dexi1B01G0016750, Dexi1A01G0017920
  Homologues of riboflavin biosynthesis protein ribAB (LOC_OS05G38570.1) = any of Dexi3B01G0022320, Dexi3A01G0021740
Followed by: step 2

2. diaminohydroxyphosphoribosylaminopyrimidine deaminase
2,5-diamino-6-(ribosylamino)-4-(3H)-pyrimidinone 5'-phosphate + H2O → 5-amino-6-(5'-phosphoribosylamino)uracil + NH3
Location: cytosol
Catalyst: Homologues of riboflavin biosynthesis protein ribD (LOC_OS03G02600.1), diaminohydroxyphosphoribosylaminopyrimidine deaminase activity (EC 3.5.4.26)
Where:
  5-amino-6-(5'-phosphoribosylamino)uracil = 5-amino-6-(5-phospho-beta-D-ribosylamino)uracil
  Homologues of riboflavin biosynthesis protein ribD (LOC_OS03G02600.1) = any of Dexi9A01G0049030, Dexi9B01G0048480
Followed by: step 3

3. 5-amino-6-(5-phosphoribosylamino)uracil reductase
5-amino-6-(5'-phosphoribosylamino)uracil + NADPH + H+ → 5-amino-6-(5'-phosphoribitylamino)uracil + NADP+
Location: cytosol
Catalyst: Homologues of riboflavin biosynthesis protein ribD (LOC_OS03G02600.1), 5-amino-6-(5-phosphoribosylamino)uracil reductase activity (EC 1.1.1.193)
Where:
  5-amino-6-(5'-phosphoribitylamino)uracil = 5-amino-6-(5-phospho-D-ribitylamino)uracil

4. riboflavin synthase
6,7-dimethyl-8-(1-D-ribityl)lumazine → 5-amino-6-ribitylamino-2,4(1H,3H)-pyrimidinedione + RIB
Location: cytosol
Catalyst: Homologues of riboflavin synthase (LOC_OS04G42000.1), riboflavin synthase activity (EC 2.5.1.9)
Where:
  5-amino-6-ribitylamino-2,4(1H,3H)-pyrimidinedione = 5-amino-6-(D-ribitylamino)uracil
  RIB = riboflavin(1-)
  Homologues of riboflavin synthase (LOC_OS04G42000.1) = any of Dexi7B01G0012090, Dexi7A01G0011290
Followed by: step 5

5. riboflavin kinase
RIB + ATP → FMN + ADP
Location: cytosol
Catalyst: riboflavin kinase, riboflavin kinase activity (EC 2.7.1.26)
Where:
  riboflavin kinase = any of Homologues of haloacid dehalogenase-like hydrolase domain-containing protein 1A (LOC_OS10G32730.1), Homologues of FAD synthetase (LOC_OS03G58710.1)
  Homologues of haloacid dehalogenase-like hydrolase domain-containing protein 1A (LOC_OS10G32730.1) = any of Dexi9A01G0021400, Dexi9B01G0020890
  Homologues of FAD synthetase (LOC_OS03G58710.1) = any of Dexi9B01G0004650, Dexi9A01G0004880
Followed by: step 6

6. FAD synthetase
FMN + ATP → FAD + PPi
Location: cytosol
Catalyst: Homologues of FAD synthetase (LOC_OS03G58710.1), FMN adenylyltransferase activity (EC 2.7.7.2)

Members (12): Dexi1A01G0017920, Dexi1B01G0016750, Dexi3A01G0021740, Dexi3B01G0022320, Dexi7A01G0011290, Dexi7B01G0012090, Dexi9A01G0004880, Dexi9A01G0021400, Dexi9A01G0049030, Dexi9B01G0004650, Dexi9B01G0020890, Dexi9B01G0048480